# Redox homeostasis > ascorbate-based redox regulation > glutathione reductase (GR)

Organism: Phyllostachys edulis
Source: MapMan bin assignment (PLAZA 5.0)

Genes assigned to this bin (5):
PH02Gene09176 PH02Gene10990 PH02Gene23982 PH02Gene24669 PH02Gene43595

Identifier: 10.5.4
Parent bin: Redox homeostasis > ascorbate-based redox regulation
